Organism: Sediminihaliea albiluteola. Proteins placed by automatic annotation (unreviewed entries).

Sub-pathway: L-homocysteine from S-adenosyl-L-homocysteine
Step 1 of 1: adenosylhomocysteinase (EC 3.13.2.1). Genes: ahcY (H2508_10560, A0A7W2TX40)
  S-adenosyl-L-homocysteine + H2O = L-homocysteine + adenosine [RHEA:21708]

Pathway: L-homocysteine biosynthesis (amino-acid biosynthesis) in Sediminihaliea albiluteola.
